Phosphotransferase system (PTS) - Corynebacterium confusum
KEGG pathway ccou02060
Organism: Corynebacterium confusum (Prokaryotes > Bacteria > Actinomycetota > Corynebacterium)
Projected from a reference pathway through KEGG orthologs, so not all of it need apply to this organism.
Class: Environmental Information Processing > Membrane transport

## Interactions and regulation (reference wiring, genes placed by orthology)
* ptsI activates ptsH by phosphorylation.
* ptsH activates glcB, bglF, ulaA and manP by phosphorylation.
* glcB is linked to N-Acetyl-D-glucosamine 6-phosphate (relation type not given).
* bglF is linked to Arbutin 6-phosphate/Salicin 6-phosphate (relation type not given).
* manP activates D-Mannose 6-phosphate by phosphorylation.
* ulaA is linked to L-Ascorbate 6-phosphate (relation type not given).
* ptsH activates fruA by phosphorylation.
* lacC is linked to beta-D-Fructose 1,6-bisphosphate (relation type not given).
* N-Acetyl-D-glucosamine is linked to glcB (relation type not given).
* Arbutin/Salicin is linked to bglF (relation type not given).
* D-Mannose activates manP by phosphorylation.
* Ascorbate is linked to ulaA (relation type not given).

## Genes
* ptsI (CCONF_06960): Phosphoenolpyruvate-protein phosphotransferase [K08483; EC 2.7.3.9]
* ptsH (CCONF_06975): Phosphocarrier protein HPr [K02784]
* glcB (CCONF_09860): PTS system glucoside-specific EIICBA component [K02804; EC 2.7.1.193]
* bglF (CCONF_05530): PTS system beta-glucoside-specific EIIBCA component [K02757; EC 2.7.1.-]
* manP (CCONF_03035): PTS system mannose-specific EIIBCA component [K25814; EC 2.7.1.191]
* ulaA (CCONF_02955): Ascorbate-specific permease IIC component UlaA [K03475]
* fruA (CCONF_06970): PTS system fructose-specific EIIABC component [K02770; EC 2.7.1.202]
* lacC (CCONF_06965): Tagatose-6-phosphate kinase [K00882; EC 2.7.1.56]
